EMBL GEMs Planktothrix agardhii NIVA CYA 126 8: Glutamate metabolism
Organism: Planktothrix agardhii NIVA CYA 126 8
5 reactions and 5 genes.
The model file names no subsystems; reactions are grouped by the subsystem or pathway that their identifiers have in BiGG, VMH, KEGG or MetaCyc, so a group may be only a fragment of its pathway.

1. Glutamine synthetase, EC 6.3.1.2
   ATP + L-Glutamate + Ammonium → ADP + L-Glutamine + H+ + Phosphate  (cytosol)
   Genes: glnA [WP_042154436_1]

2. Glutaminase, EC 6.3.5.5
   L-Glutamine + H2O → L-Glutamate + Ammonium  (cytosol)
   Genes: glsA [WP_042153018_1]

3. Glutamate dehydrogenase  NAD, EC 1.4.1.4
   L-Glutamate + H2O + NAD+ → 2-Oxoglutarate + H+ + NADH + Ammonium  (cytosol)
   Genes: WP_042151999.1

4. Glutamate dehydrogenase (NADP), EC 1.4.1.4
   L-Glutamate + H2O + NADP+ ⇌ 2-Oxoglutarate + H+ + NADPH + Ammonium  (cytosol)
   Genes: WP_042151999.1

5. Glutamate synthase (NADPH), EC 1.4.1.13
   2-Oxoglutarate + L-Glutamine + H+ + NADPH → 2 L-Glutamate + NADP+  (cytosol)
   Genes: WP_042151381.1 and NMG88_RS19830 [WP_042156077_1]

Genes: glnA, WP_042151999.1, glsA, WP_042151381.1, NMG88_RS19830